Organism: Acer truncatum
Source: MapMan bin assignment (PLAZA 5.0)

Genes assigned to this bin (2):
- Atru.chr2.3556
- Atru.chr2.3537

MapMan bin: Protein modification > phosphorylation > protein serine/threonine phosphatase superfamily > PPP Fe-Zn-dependent phosphatase families > PP4-class phosphatase complex > catalytic component PP4c
Identifier: 18.4.25.1.3.1
Parent bin: Protein modification > phosphorylation > protein serine/threonine phosphatase superfamily > PPP Fe-Zn-dependent phosphatase families > PP4-class phosphatase complex
